Pyridoxine 5'-phosphate biosynthesis in Blastococcus saxobsidens DD2

Class: Cofactor biosynthesis. Proteins placed by automatic annotation (unreviewed entries).

Sub-pathway: pyridoxine 5'-phosphate from D-erythrose 4-phosphate
Step 3 of 5: phosphoserine transaminase (EC 2.6.1.52). Genes: serC (BLASA_0670, H6RQU9)
  4-(phosphooxy)-L-threonine + 2-oxoglutarate = (R)-3-hydroxy-2-oxo-4-phosphooxybutanoate + L-glutamate [RHEA:16573]
  O-phospho-L-serine + 2-oxoglutarate = 3-phosphooxypyruvate + L-glutamate [RHEA:14329]
